# Ribosome - Scrofimicrobium appendicitidis
KEGG pathway sapp03010
Organism: Scrofimicrobium appendicitidis (Prokaryotes > Bacteria > Actinomycetota > Scrofimicrobium)
Derived from the reference map by orthology, which does not show that the pathway is active here.
Only part of this genome's gene assignments is listed here.
Class: Genetic Information Processing > Translation

## Genes
* rplA (SAC06_08570): large subunit ribosomal protein L1 [K02863]
* rplJ (SAC06_08555): large subunit ribosomal protein L10 [K02864]
* rplK (SAC06_08575): large subunit ribosomal protein L11 [K02867]
* rplN (SAC06_08350): large subunit ribosomal protein L14 [K02874]
* rplO (SAC06_08305): large subunit ribosomal protein L15 [K02876]
* rplP (SAC06_08365): large subunit ribosomal protein L16 [K02878]
* rplQ (SAC06_08260): large subunit ribosomal protein L17 [K02879]
* rplR (SAC06_08320): large subunit ribosomal protein L18 [K02881]
* rplT (SAC06_06725): large subunit ribosomal protein L20 [K02887]
* rplU (SAC06_06635): large subunit ribosomal protein L21 [K02888]
* rplV (SAC06_08375): large subunit ribosomal protein L22 [K02890]
* rplW (SAC06_08390): large subunit ribosomal protein L23 [K02892]
* rplX (SAC06_08345): large subunit ribosomal protein L24 [K02895]
* rpmA (SAC06_06630): large subunit ribosomal protein L27 [K02899]
* rpmB (SAC06_06710): large subunit ribosomal protein L28 [K02902]
* rpmC (SAC06_08360): large subunit ribosomal protein L29 [K02904]
* rplC (SAC06_08400): large subunit ribosomal protein L3 [K02906]
* rpmD (SAC06_08310): large subunit ribosomal protein L30 [K02907]
* rpmE (SAC06_03060): large subunit ribosomal protein L31 [K02909]
* rpmF (SAC06_07440): large subunit ribosomal protein L32 [K02911]
* rpmG (SAC06_08940): large subunit ribosomal protein L33 [K02913]
* rpmH (SAC06_00365): large subunit ribosomal protein L34 [K02914]
* rpmI (SAC06_06730): large subunit ribosomal protein L35 [K02916]
* rpmJ (SAC06_08280): large subunit ribosomal protein L36 [K02919]
* rplE (SAC06_08340): large subunit ribosomal protein L5 [K02931]
* rplL (SAC06_08550): large subunit ribosomal protein L7/L12 [K02935]
* rplI (SAC06_00180): large subunit ribosomal protein L9 [K02939]
* rpsA (SAC06_06015): small subunit ribosomal protein S1 [K02945]
* rpsK (SAC06_08270): small subunit ribosomal protein S11 [K02948]
* rpsL (SAC06_08490): small subunit ribosomal protein S12 [K02950]
* rpsM (SAC06_08275): small subunit ribosomal protein S13 [K02952]
* rpsO (SAC06_07025): small subunit ribosomal protein S15 [K02956]
* rpsP (SAC06_04075): small subunit ribosomal protein S16 [K02959]
* rpsQ (SAC06_08355): small subunit ribosomal protein S17 [K02961]
* rpsR (SAC06_00175): small subunit ribosomal protein S18 [K02963]
* rpsS (SAC06_08380): small subunit ribosomal protein S19 [K02965]
* rpsB (SAC06_04140): small subunit ribosomal protein S2 [K02967]
* rpsC (SAC06_08370): small subunit ribosomal protein S3 [K02982]
* rpsD (SAC06_05790): small subunit ribosomal protein S4 [K02986]
* rpsE (SAC06_08315): small subunit ribosomal protein S5 [K02988]
* rpsF (SAC06_00165): small subunit ribosomal protein S6 [K02990]
* rpsG (SAC06_08485): small subunit ribosomal protein S7 [K02992]
* rpsH (SAC06_08330): small subunit ribosomal protein S8 [K02994]
* rpsI (SAC06_08240): small subunit ribosomal protein S9 [K02996]
